Protein lipoylation via endogenous pathway in Sediminibacterium ginsengisoli

Class: Protein modification. Proteins placed by automatic annotation (unreviewed entries).

Sub-pathway: protein N(6)-(lipoyl)lysine from octanoyl-[acyl-carrier-protein]
Step 1 of 2: lipoyl(octanoyl) transferase (EC 2.3.1.181). Genes: lipB (SAMN04488132_109103, A0A1T4QTR2)
  octanoyl-[ACP] + L-lysyl-[protein] = N(6)-octanoyl-L-lysyl-[protein] + holo-[ACP] + H(+) [RHEA:17665]
Step 2 of 2: lipoyl synthase (EC 2.8.1.8). Genes: lipA (SAMN04488132_102426, A0A1T4LCB5)
  [[Fe-S] cluster scaffold protein carrying a second [4Fe-4S](2+) cluster] + N(6)-octanoyl-L-lysyl-[protein] + 2 oxidized [2Fe-2S]-[ferredoxin] + 2 S-adenosyl-L-methionine + 4 H(+) = [[Fe-S] cluster scaffold protein] + N(6)-[(R)-dihydrolipoyl]-L-lysyl-[protein] + 4 Fe(3+) + 2 hydrogen sulfide + 2 5'-deoxyadenosine + 2 L-methionine + 2 reduced [2Fe-2S]-[ferredoxin] [RHEA:16585]
